# Cytoskeleton organisation > microtubular network > alpha-beta-Tubulin heterodimer > component alpha-Tubulin

Organism: Quercus lobata
Source: MapMan bin assignment (PLAZA 5.0)

Genes assigned to this bin (7):
LOC115960230, LOC115994693, LOC115967493, LOC115977455, LOC115976850, LOC115953195, LOC115971185

Identifier: 20.1.1.1
Parent bin: Cytoskeleton organisation > microtubular network > alpha-beta-Tubulin heterodimer
